A KEGG organism pathway
Organism: Apteryx mantelli mantelli (North Island brown kiwi) (Eukaryotes > Animals > Birds > Palaeognathae)
Projected from a reference pathway through KEGG orthologs, so not all of it need apply to this organism.

Genes:
  SMARCA5 (106491861): SWI/SNF related, matrix associated, actin dependent regulator of chromatin, subfamily a, member 5 [K11654; EC 5.6.2.-]
  BAZ1A (106482836): bromodomain adjacent to zinc finger domain 1A [K11655]
  BAZ1B (106496092): bromodomain adjacent to zinc finger domain 1B [K11658]
  BAZ2A (106482133): bromodomain adjacent to zinc finger domain 2A [K15224]
  BAZ2B (106486555): bromodomain adjacent to zinc finger domain 2B [K26167]
  CHRAC1 (106484858): chromatin accessibility complex 1 [K11656]
  POLE3 (106487017): DNA polymerase epsilon 3, accessory subunit [K02326; EC 2.7.7.7]
  RSF1 (106485972): remodeling and spacing factor 1 [K11657]
  106482675: probable global transcription activator SNF2L1 [K11727; EC 5.6.2.-]
  BPTF (106493131): bromodomain PHD finger transcription factor [K11728]
  RBBP4 (106493323): RB binding protein 4, chromatin remodeling factor [K10752]
  RBBP7 (106491980): RB binding protein 7, chromatin remodeling factor [K11659]
  CECR2 (106488951): cat eye syndrome chromosome region, candidate 2 [K25830]
  CHD4 (106497192): chromodomain helicase DNA binding protein 4 [K11643; EC 5.6.2.-]
  HDAC1 (106493331): histone deacetylase 1 [K06067; EC 3.5.1.98]
  HDAC2 (106489693): histone deacetylase 2 [K06067; EC 3.5.1.98]
  MBD2 (106486951): methyl-CpG binding domain protein 2 [K11590]
  MBD3 (106486645): methyl-CpG binding domain protein 3 [K11591]
  MTA1 (106499338): metastasis associated 1 [K11660]
  MTA3 (106490434): metastasis associated 1 family member 3 [K11660]
  GATAD2B (106484284): GATA zinc finger domain containing 2B [K23194]
  GATAD2A (106495741): GATA zinc finger domain containing 2A [K23194]
  PHF6 (106484782): PHD finger protein 6 [K23310]
  CDK2AP1 (106497687): cyclin dependent kinase 2 associated protein 1 [K26454]
  CDK2AP2 (106487938): cyclin dependent kinase 2 associated protein 2 [K26455]
  106482741: probable global transcription activator SNF2L2 [K11647; EC 5.6.2.-]
  SMARCA4 (106492238): SWI/SNF related, matrix associated, actin dependent regulator of chromatin, subfamily a, member 4 [K11647; EC 5.6.2.-]
  SMARCB1 (106486306): SWI/SNF related, matrix associated, actin dependent regulator of chromatin, subfamily b, member 1 [K11648]
  106489086: SWI/SNF complex subunit SMARCC1-like [K11649]
  106482048: SWI/SNF complex subunit SMARCC1 [K11649]
  SMARCC2 (106482124): SWI/SNF related, matrix associated, actin dependent regulator of chromatin subfamily c member 2 [K11649]
  106497450: SWI/SNF-related matrix-associated actin-dependent regulator of chromatin subfamily D member 2-like [K11650]
  SMARCD1 (106499415): SWI/SNF related, matrix associated, actin dependent regulator of chromatin, subfamily d, member 1 [K11650]
  106484433: SWI/SNF-related matrix-associated actin-dependent regulator of chromatin subfamily D member 3 [K11650]
  SMARCE1 (106487629): SWI/SNF related, matrix associated, actin dependent regulator of chromatin, subfamily e, member 1 [K11651]
  ACTG1 (106491504): actin gamma 1 [K05692]
  106497766: actin, cytoplasmic type 5 [K05692]
  106497948: actin, cytoplasmic 1 [K05692]
  ACTL6A (106482236): actin like 6A [K11340]
  106485054: uncharacterized LOC106485054 [K11652]
  BCL7B (106496099): BCL tumor suppressor 7B [K25605]
  BCL7A (106495665): BCL tumor suppressor 7A [K25605]
  SS18L1 (106492785): SS18L1, nBAF chromatin remodeling complex subunit [K15623]
  SS18 (106484936): SS18, nBAF chromatin remodeling complex subunit [K15623]
  ARID1A (106485594): AT-rich interaction domain 1A [K11653]
  ARID1B (106497958): AT-rich interaction domain 1B [K11653]
  DPF3 (106498308): double PHD fingers 3 [K22198]
  DPF2 (106495021): double PHD fingers 2 [K13196]
  ARID2 (106488715): AT-rich interaction domain 2 [K11765]
  106487055: protein polybromo-1 [K11757]
  BRD7 (106483288): bromodomain containing 7 [K11723]
  PHF10 (106487362): PHD finger protein 10 [K22197]
  BRD9 (106491021): bromodomain containing 9 [K22184]
  GLTSCR1 (106486161): glioma tumor suppressor candidate region gene 1 [K25612]
  GLTSCR1L (106490459): GLTSCR1 like [K25613]
  INO80 (106498283): INO80 complex subunit [K11665; EC 5.6.2.-]
  INO80C (106492896): INO80 complex subunit C [K11667]
  INO80D (106492436): INO80 complex subunit D [K11668]
  INO80E (106489420): INO80 complex subunit E [K11669]
  NFRKB (106491008): nuclear factor related to kappaB binding protein [K11671]
  MCRS1 (106492955): microspherule protein 1 [K11674]
  UCHL5 (106499424): ubiquitin C-terminal hydrolase L5 [K05610; EC 3.4.19.12]
  RUVBL1 (106500276): RuvB like AAA ATPase 1 [K04499; EC 5.6.2.4]
  ACTR5 (106488339): ARP5 actin-related protein 5 homolog [K11672]
  ACTR8 (106488602): ARP8 actin-related protein 8 homolog [K11673]
  YY1 (106483085): YY1 transcription factor [K09201]
  DMAP1 (106484930): DNA methyltransferase 1 associated protein 1 [K11324]
  YEATS4 (106488153): YEATS domain containing 4 [K11341]
  VPS72 (106484817): vacuolar protein sorting 72 homolog [K11664]
  106487895: histone H2A type 2-B-like [K11251]
  106484244: core histone macro-H2A.2 [K11251]
  106492024: histone H2A.Z [K11251]
  106487218: core histone macro-H2A.1 [K11251]
  106488332: histone H2A.J-like [K11251]
  106488338: histone H2A-IV [K11251]
  106488340: histone H2A type 2-C [K11251]
  106488119: histone H2A type 2-C-like [K11251]
  106488120: histone H2A [K11251]
  106488124: histone H2A-like [K11251]
  106500273: histone H2A, gonadal-like [K11251]
  106493928: histone H2A-beta, sperm-like [K11251]
  106493952: histone H2A-beta, sperm-like [K11251]
  106488206: histone H2A-IV-like [K11251]
  106488212: histone H2A-IV-like [K11251]
  106493811: histone H2A.V [K11251]
  106485185: histone H2A type 2-B [K11251]
  ACTR6 (106488744): ARP6 actin-related protein 6 homolog [K11662]
  106497615: E1A-binding protein p400-like [K11320; EC 5.6.2.-]
  TRRAP (106491348): transformation/transcription domain associated protein [K08874]
  106499633: mortality factor 4-like protein 2 [K11339]
  MRGBP (106493505): MRG domain binding protein [K11343]
  BRD8 (106489934): bromodomain containing 8 [K11321]
  ING3 (106495931): inhibitor of growth family member 3 [K11319]
  EPC1 (106490001): enhancer of polycomb homolog 1 [K11322]
  EPC2 (106496641): enhancer of polycomb homolog 2 [K11322]
  MEAF6 (106490875): MYST/Esa1 associated factor 6 [K11344]

The pathway described above: ATP-dependent chromatin remodeling - Apteryx mantelli mantelli (North Island brown kiwi)
KEGG pathway aam03082
Class: Genetic Information Processing > Chromosome
